Pyridoxal 5'-phosphate biosynthesis in Paenibacillus silvestris

Class: Cofactor biosynthesis. Proteins placed by automatic annotation (unreviewed entries).

Member: pyridoxal 5'-phosphate synthase (glutamine hydrolyzing) (EC 4.3.3.6). Genes: pdxS (GQF01_09155, A0A6L8UY18)
  aldehydo-D-ribose 5-phosphate + D-glyceraldehyde 3-phosphate + L-glutamine = pyridoxal 5'-phosphate + L-glutamate + phosphate + 3 H2O + H(+) [RHEA:31507]
Member: pyridoxal 5'-phosphate synthase (glutamine hydrolyzing) (EC 4.3.3.6); glutaminase (EC 3.5.1.2). Genes: pdxT (GQF01_09160, A0A6L8UVQ7)
  aldehydo-D-ribose 5-phosphate + D-glyceraldehyde 3-phosphate + L-glutamine = pyridoxal 5'-phosphate + L-glutamate + phosphate + 3 H2O + H(+) [RHEA:31507]
  L-glutamine + H2O = L-glutamate + NH4(+) [RHEA:15889]
